Glycerol degradation via glycerol kinase pathway in Microlunatus sagamiharensis

Class: Polyol metabolism. Proteins placed by automatic annotation (unreviewed entries).

Sub-pathway: sn-glycerol 3-phosphate from glycerol
Step 1 of 1: glycerol kinase (EC 2.7.1.30). Genes: glpK (SAMN04488544_1863, A0A1H2MDE2)
  glycerol + ATP = sn-glycerol 3-phosphate + ADP + H(+) [RHEA:21644]
